Pathway: Mismatch repair - Labrys sp. KNU-23
KEGG pathway lne03430
Organism: Labrys sp. KNU-23 (Prokaryotes > Bacteria > Alphaproteobacteria > Labrys)
Derived from the reference map by orthology, which does not show that the pathway is active here.
Class: Genetic Information Processing > Replication and repair

DNA mismatch repair (MMR) is a highly conserved biological pathway that plays a key role in maintaining genomic stability. MMR corrects DNA mismatches generated during DNA replication, thereby preventing mutations from becoming permanent in dividing cells. MMR also suppresses homologous recombination and was recently shown to play a role in DNA damage signaling. Defects in MMR are associated with genome-wide instability, predisposition to certain types of cancer including HNPCC, resistance to certain chemotherapeutic agents, and abnormalities in meiosis and sterility in mammalian systems. The Escherichia coli MMR pathway has been extensively studied and is well characterized. In E. coli, the mismatch-activated MutS-MutL-ATP complex licenses MutH to incise the nearest unmethylated GATC sequence. UvrD and an exonuclease generate a gap. This gap is filled by pol III and DNA ligase. The GATC sites are then methylated by Dam. Several human MMR proteins have been identified based on their homology to E. coli MMR proteins. These include human homologs of MutS and MutL. Although E. coli MutS and MutL proteins are homodimers, human MutS and MutL homologs are heterodimers. The role of hemimethylated dGATC sites as a signal for strand discrimination is not conserved from E. coli to human. Human MMR is presumed to be nick-directed in vivo, and is thought to discriminate daughter and template strands using a strand-specific nick.

## Genes
  mutS (FZC33_22465): DNA mismatch repair protein MutS [K03555]
  mutL (FZC33_27570): DNA mismatch repair endonuclease MutL [K03572]
  FZC33_10760: ATP-dependent helicase [K03657; EC 5.6.2.4]
  FZC33_12900: AAA family ATPase [K03657; EC 5.6.2.4]
  FZC33_14950: exodeoxyribonuclease VII large subunit [K03601; EC 3.1.11.6]
  FZC33_14380: exodeoxyribonuclease VII small subunit [K03602; EC 3.1.11.6]
  recJ (FZC33_10540): single-stranded-DNA-specific exonuclease RecJ [K07462; EC 3.1.-.-]
  ssb (FZC33_33120): single-stranded DNA-binding protein [K03111]
  dnaE (FZC33_11125): DNA polymerase III subunit alpha [K02337; EC 2.7.7.7]
  dnaN (FZC33_11445): DNA polymerase III subunit beta [K02338; EC 2.7.7.7]
  FZC33_25160: DNA polymerase III subunit beta [K02338; EC 2.7.7.7]
  FZC33_19685: DNA polymerase III subunit gamma/tau [K02343; EC 2.7.7.7]
  FZC33_25620: DNA polymerase III subunit delta [K02340; EC 2.7.7.7]
  FZC33_09795: DNA polymerase III subunit delta' [K02341; EC 2.7.7.7]
  dnaQ (FZC33_21525): DNA polymerase III subunit epsilon [K02342; EC 2.7.7.7]
  FZC33_23025: 3'-5' exonuclease [K02342; EC 2.7.7.7]
  FZC33_30440: DNA polymerase III subunit chi [K02339; EC 2.7.7.7]
  ligA (FZC33_12950): NAD-dependent DNA ligase LigA [K01972; EC 6.5.1.2]
